RNA processing > pre-mRNA splicing > spliceosome-associated non-snRNP MOS4-associated complex (MAC) > associated components > component SKIP/MAC6
Oropetium thomaeum, MapMan bin assignment (PLAZA 5.0)

Identifier: 16.2.5.2.2
Parent bin: RNA processing > pre-mRNA splicing > spliceosome-associated non-snRNP MOS4-associated complex (MAC) > associated components

Genes assigned to this bin (1):
- Ot_Chr1_g04280
